Organism: Orenia marismortui. Proteins placed by automatic annotation (unreviewed entries).

Other members. Genes: lspA (C7959_105118, A0A4R8H0D4)

Pathway: lipoprotein biosynthesis (signal peptide cleavage) (protein modification) in Orenia marismortui.
